Pathway: Lipopolysaccharide biosynthesis - Maioricimonas rarisocia
KEGG pathway mri00540
Organism: Maioricimonas rarisocia (Prokaryotes > Bacteria > Planctomycetota > Maioricimonas)
The steps and any description are KEGG's general ones. This genome's genes are matched to them by orthology.
Class: Metabolism > Glycan biosynthesis and metabolism

KDO2-lipid A biosynthesis, Raetz pathway, LpxL-LpxM type (module M00060, partly present)
1. UDP-N-acetyl-alpha-D-glucosamine => UDP-3-O-(3-hydroxytetradecanoyl)-N-acetylglucosamine. (3R)-3-Hydroxytetradecanoyl-[acyl-carrier protein] + UDP-N-acetyl-alpha-D-glucosamine <=> Acyl-carrier protein + UDP-3-O-(3-hydroxytetradecanoyl)-N-acetylglucosamine (R04567, EC 2.3.1.129). Catalysed by UDP-N-acetylglucosamine acyltransferase: lpxA_1 (Mal4_09930), lpxA_2 (Mal4_47360).
2. UDP-3-O-(3-hydroxytetradecanoyl)-N-acetylglucosamine => UDP-3-O-(3-hydroxytetradecanoyl)-D-glucosamine. UDP-3-O-(3-hydroxytetradecanoyl)-N-acetylglucosamine + H2O <=> UDP-3-O-(3-hydroxytetradecanoyl)-D-glucosamine + Acetate (R04587, EC 3.5.1.108). Catalysed by UDP-3-O-[3-hydroxymyristoyl] N-acetylglucosamine deacetylase: lpxC (Mal4_47350).
3. UDP-3-O-(3-hydroxytetradecanoyl)-D-glucosamine => UDP-2,3-bis(3-hydroxytetradecanoyl)glucosamine. UDP-3-O-(3-hydroxytetradecanoyl)-D-glucosamine + (3R)-3-Hydroxytetradecanoyl-[acyl-carrier protein] <=> UDP-2,3-bis(3-hydroxytetradecanoyl)glucosamine + Acyl-carrier protein (R04550, EC 2.3.1.191). Catalysed by UDP-3-O-[3-hydroxymyristoyl] glucosamine N-acyltransferase: lpxD (Mal4_42500).
4. UDP-2,3-bis(3-hydroxytetradecanoyl)glucosamine => Lipid X. UDP-2,3-bis(3-hydroxytetradecanoyl)glucosamine + H2O <=> UMP + Lipid X (R04549, EC 3.6.1.54). Catalysed by UDP-2,3-diacylglucosamine hydrolase: Mal4_42510.
5. UDP-2,3-bis(3-hydroxytetradecanoyl)glucosamine + Lipid X => Lipid A disaccharide. UDP-2,3-bis(3-hydroxytetradecanoyl)glucosamine + Lipid X <=> UDP + Lipid A disaccharide (R04606, EC 2.4.1.182). Catalysed by lipid-A-disaccharide synthase: Mal4_58720.
6. Lipid A disaccharide => 2,3,2'3'-Tetrakis(3-hydroxytetradecanoyl)-D-glucosaminyl-1,6-beta-D-glucosamine 1,4'-bisphosphate. ATP + Lipid A disaccharide <=> ADP + 2,3,2'3'-Tetrakis(3-hydroxytetradecanoyl)-D-glucosaminyl-1,6-beta-D-glucosamine 1,4'-bisphosphate (R04657, EC 2.7.1.130). Catalysed by tetraacyldisaccharide 4'-kinase: lpxK (Mal4_58730).
7. 2,3,2'3'-Tetrakis(3-hydroxytetradecanoyl)-D-glucosaminyl-1,6-beta-D-glucosamine 1,4'-bisphosphate => 3-Deoxy-D-manno-octulosonyl-lipid IV(A). 2,3,2'3'-Tetrakis(3-hydroxytetradecanoyl)-D-glucosaminyl-1,6-beta-D-glucosamine 1,4'-bisphosphate + CMP-3-deoxy-D-manno-octulosonate <=> 3-Deoxy-D-manno-octulosonyl-lipid IV(A) + CMP (R04658, EC 2.4.99.12). Catalysed by 3-deoxy-D-manno-octulosonic-acid transferase: waaA (Mal4_58110).
8. 3-Deoxy-D-manno-octulosonyl-lipid IV(A) => KDO2-lipid IVA. 3-Deoxy-D-manno-octulosonyl-lipid IV(A) + CMP-3-deoxy-D-manno-octulosonate <=> KDO2-lipid IVA + CMP (R05074, EC 2.4.99.13). Catalysed by 3-deoxy-D-manno-octulosonic-acid transferase: waaA.
9. KDO2-lipid IVA => Lauroyl-KDO2-lipid IV(A). Dodecanoyl-[acyl-carrier protein] + KDO2-lipid IVA <=> Lauroyl-KDO2-lipid IV(A) + Acyl-carrier protein (R05146, EC 2.3.1.241). Catalysed by Kdo2-lipid IVA lauroyltransferase/acyltransferase: htrB (Mal4_27770).
10. Lauroyl-KDO2-lipid IV(A) => KDO2-lipid A. Reaction R05075. No gene is listed for this step.

Further reactions
* Octadecanoyl-[acyl-carrier protein] + H. pylori KDO2-lipid IVA <=> Stearoyl-KDO2-lipid IVA + Acyl-carrier protein (R12193, EC 2.3.1.-). Catalysed by Kdo2-lipid IVA lauroyltransferase/acyltransferase: htrB.
* 3-Deoxy-D-manno-octulosonyl-lipid IV(A) + CMP-3-deoxy-D-manno-octulosonate <=> Di[3-deoxy-D-manno-octulosonyl]-lipid IV(A) + CMP (R06285, EC 2.4.99.13). Catalysed by 3-deoxy-D-manno-octulosonic-acid transferase: waaA.
